MapMan bin: RNA biosynthesis > transcriptional regulation > transcription factor (MADS/AGL)
Species: Saccharum spontaneum
Database: MapMan bin assignment (PLAZA 5.0)
Identifier: 15.5.14
Parent bin: RNA biosynthesis > transcriptional regulation

Genes assigned to this bin (145):
- Sspon.01G0001320-1A
- Sspon.01G0022390-1A
- Sspon.01G0022390-2B
- Sspon.01G0022390-3C
- Sspon.01G0022390-4D
- Sspon.01G0034370-1B
- Sspon.01G0034370-2D
- Sspon.01G0036060-1B
- Sspon.01G0036060-2C
- Sspon.01G0036060-3D
- Sspon.01G0049650-1B
- Sspon.01G0049650-2C
- Sspon.01G0051130-1C
- Sspon.01G0051130-2D
- Sspon.01G0055570-1C
- Sspon.01G0057130-1C
- Sspon.02G0003700-1A
- Sspon.02G0003700-2B
- Sspon.02G0010760-1A
- Sspon.02G0010760-1P
- Sspon.02G0010760-2B
- Sspon.02G0022280-1A
- Sspon.02G0022280-2B
- Sspon.02G0022280-3C
- Sspon.02G0024560-1A
- Sspon.02G0024560-2D
- Sspon.02G0024570-1A
- Sspon.02G0024570-2B
- Sspon.02G0024570-3D
- Sspon.02G0025650-2C
- Sspon.02G0027470-1A
- Sspon.02G0040830-1B
- Sspon.02G0040830-2C
- Sspon.02G0040830-3D
- Sspon.02G0040840-1B
- Sspon.02G0040840-2C
- Sspon.02G0040840-3D
- Sspon.02G0047540-1C
- Sspon.02G0047550-1C
- Sspon.02G0047550-2D
- Sspon.02G0051290-1C
- Sspon.03G0000550-1A
- Sspon.03G0000550-2B
- Sspon.03G0014040-2B
- Sspon.03G0014040-3C
- Sspon.03G0022550-1A
- Sspon.03G0022550-2B
- Sspon.03G0022550-3C
- Sspon.03G0025570-1B
- Sspon.03G0025570-2C
- Sspon.03G0028030-1B
- Sspon.03G0028370-1B
- Sspon.03G0028370-1P
- Sspon.03G0028370-2C
- Sspon.03G0034560-1B
- Sspon.03G0039460-1C
- Sspon.03G0039460-2D
- Sspon.03G0044180-1C
- Sspon.04G0002820-1A
- Sspon.04G0002820-2B
- Sspon.04G0002820-3C
- Sspon.04G0009690-1A
- Sspon.04G0009690-1P
- Sspon.04G0009690-2B
- Sspon.04G0009690-2P
- Sspon.04G0010710-1A
- Sspon.04G0010710-2D
- Sspon.04G0017380-1A
- Sspon.04G0017380-1T
- Sspon.04G0017380-2B
- Sspon.04G0017380-3C
- Sspon.04G0017670-1A
- Sspon.04G0017670-2B
- Sspon.04G0017670-3C
- Sspon.04G0031430-1C
- Sspon.04G0038010-1D
- Sspon.04G0038030-1D
- Sspon.05G0004790-1A
- Sspon.05G0004790-1P
- Sspon.05G0004790-2B
- Sspon.05G0004790-3D
- Sspon.05G0010640-1A
- Sspon.05G0010640-1P
- Sspon.05G0010640-2D
- Sspon.05G0025610-2C
- Sspon.06G0006010-2D
- Sspon.06G0012980-1A
- Sspon.06G0012980-1T
- Sspon.06G0012980-2B
- Sspon.06G0012980-4D
- Sspon.06G0016760-2B
- Sspon.06G0016760-3D
- Sspon.06G0022790-1B
- Sspon.06G0022790-2C
- Sspon.06G0022800-1B
- Sspon.06G0022800-2C
- Sspon.06G0026830-1T
- Sspon.06G0026830-2D
- Sspon.06G0026830-2T
- Sspon.06G0028490-1C
- Sspon.06G0028490-2D
- Sspon.06G0032960-1D
- Sspon.07G0001690-1A
- Sspon.07G0001690-2B
- Sspon.07G0001690-3D
- Sspon.07G0007640-1A
- Sspon.07G0007640-1P
- Sspon.07G0007640-2C
- Sspon.07G0007640-2P
- Sspon.07G0007640-3D
- Sspon.07G0011110-2B
- Sspon.07G0011110-3C
- Sspon.07G0011110-4D
- Sspon.07G0020430-1A
- Sspon.07G0020430-1T
- Sspon.07G0020440-1A
- Sspon.07G0020440-1T
- Sspon.07G0020440-2B
- Sspon.07G0020440-3D
- Sspon.07G0024730-2C
- Sspon.07G0024730-3D
- Sspon.07G0029920-1B
- Sspon.07G0029920-2D
- Sspon.07G0032830-1C
- Sspon.07G0032830-2D
- Sspon.08G0001640-1A
- Sspon.08G0001640-2C
- Sspon.08G0001640-3D
- Sspon.08G0004180-1A
- Sspon.08G0004180-2B
- Sspon.08G0004990-1A
- Sspon.08G0004990-2D
- Sspon.08G0011310-1A
- Sspon.08G0011310-2B
- Sspon.08G0011310-3D
- Sspon.08G0011530-1A
- Sspon.08G0011530-2B
- Sspon.08G0011530-3C
- Sspon.08G0014110-1A
- Sspon.08G0014110-2B
- Sspon.08G0014110-3D
- Sspon.08G0020590-1B
- Sspon.08G0020590-3D
- Sspon.08G0022050-1B
- Sspon.08G0029690-1D
